Organism: Solanum tuberosum
Source: MapMan bin assignment (Mercator4 v7, UniTato)

C-to-U editing (82):
Soltu.DM.01G018380, Soltu.DM.01G020890, Soltu.DM.01G023880, Soltu.DM.01G029070, Soltu.DM.01G029290, Soltu.DM.01G031040, Soltu.DM.01G031890, Soltu.DM.01G032320, Soltu.DM.01G037600, Soltu.DM.01G038940, Soltu.DM.01G040540, Soltu.DM.01G047710, Soltu.DM.01G049860, Soltu.DM.02G001910, Soltu.DM.02G009300, Soltu.DM.02G012490, Soltu.DM.02G018750, Soltu.DM.02G018900, Soltu.DM.02G019310, Soltu.DM.02G021720, Soltu.DM.02G030950, Soltu.DM.02G034560, Soltu.DM.03G009720, Soltu.DM.03G022260, Soltu.DM.03G022460,
Soltu.DM.03G024610, Soltu.DM.03G026040, Soltu.DM.03G028730, Soltu.DM.03G028760, Soltu.DM.03G030910, Soltu.DM.03G033060, Soltu.DM.03G033160, Soltu.DM.03G034510, Soltu.DM.04G005220, Soltu.DM.04G005670, Soltu.DM.04G012250, Soltu.DM.04G025860, Soltu.DM.04G035930, Soltu.DM.04G038130, Soltu.DM.05G005330, Soltu.DM.05G006620, Soltu.DM.05G007030, Soltu.DM.05G019000, Soltu.DM.05G023950, Soltu.DM.05G025510, Soltu.DM.06G001960, Soltu.DM.06G022670, Soltu.DM.06G032200, Soltu.DM.06G033150, Soltu.DM.07G000940,
Soltu.DM.07G010850, Soltu.DM.07G015330, Soltu.DM.07G024000, Soltu.DM.07G025240, Soltu.DM.08G005280, Soltu.DM.08G006120, Soltu.DM.09G003080, Soltu.DM.09G017450, Soltu.DM.09G020400, Soltu.DM.09G024780, Soltu.DM.09G029580, Soltu.DM.09G029710, Soltu.DM.10G000100, Soltu.DM.10G002680, Soltu.DM.10G026190, Soltu.DM.10G029680, Soltu.DM.11G001190, Soltu.DM.11G003700, Soltu.DM.11G006230, Soltu.DM.11G009840, Soltu.DM.11G015480, Soltu.DM.11G015490, Soltu.DM.11G015620, Soltu.DM.11G015630, Soltu.DM.11G018520,
Soltu.DM.11G018700, Soltu.DM.11G024020, Soltu.DM.12G001310, Soltu.DM.12G003740, Soltu.DM.12G016000, Soltu.DM.12G024380, Soltu.DM.12G030060

TRNA wobble uridine (4):
Soltu.DM.01G026110 Soltu.DM.01G027810 Soltu.DM.04G028970 Soltu.DM.09G022470

A-to-I editing (1):
Soltu.DM.05G002220

TRNA ribonuclease activities (1):
Soltu.DM.09G002100

MapMan bin: RNA processing > organelle RNA modification
Identifier: 15.7
Parent bin: RNA processing
Child terms with annotated genes: RNA processing > organelle RNA modification > C-to-U RNA editing (82); RNA processing > organelle RNA modification > tRNA wobble uridine modification (4); RNA processing > organelle RNA modification > A-to-I RNA editing (1); RNA processing > organelle RNA modification > tRNA ribonuclease activities (1)
